Protein glycosylation in Entamoeba invadens

Class: Protein modification. Proteins placed by automatic annotation (unreviewed entries).

Member: GDP-Man:Man2GlcNAc2-PP-dolichol alpha-1,6-mannosyltransferase (EC 2.4.1.257); GDP-Man:Man1GlcNAc2-PP-dolichol alpha-1,3-mannosyltransferase (EC 2.4.1.132). Genes: S0B8J3
  an alpha-D-Man-(1->3)-beta-D-Man-(1->4)-beta-D-GlcNAc-(1->4)-alpha-D-GlcNAc-diphospho-di-trans,poly-cis-dolichol + GDP-alpha-D-mannose = an alpha-D-Man-(1->3)-[alpha-D-Man-(1->6)]-beta-D-Man-(1->4)-beta-D-GlcNAc-(1->4)-alpha-D-GlcNAc-diphospho-di-trans,poly-cis-dolichol + GDP + H(+) [RHEA:29519]
  a beta-D-Man-(1->4)-beta-D-GlcNAc-(1->4)-alpha-D-GlcNAc-diphospho-di-trans,poly-cis-dolichol + GDP-alpha-D-mannose = an alpha-D-Man-(1->3)-beta-D-Man-(1->4)-beta-D-GlcNAc-(1->4)-alpha-D-GlcNAc-diphospho-di-trans,poly-cis-dolichol + GDP + H(+) [RHEA:29515]
Other members. Genes: S0B8L9
